A KEGG organism pathway
Organism: Sinorhizobium americanum (Prokaryotes > Bacteria > Alphaproteobacteria > Sinorhizobium)
Derived from the reference map by orthology, which does not show that the pathway is active here.

Reaction sequence 1 (genes listed for only part of it):
1. Acetyl-CoA + Oxaloacetate <=> Citrate. Citrate + CoA <=> Acetyl-CoA + H2O + Oxaloacetate (R00351, EC 2.3.3.1). Catalysed by citrate synthase: gltA (SAMCFNEI73_Ch1640), gltA (SAMCFNEI73_pC0542).
2. Citrate <=> cis-Aconitate. Citrate <=> cis-Aconitate + H2O (R01325, EC 4.2.1.3). Catalysed by aconitate hydratase: acnA (SAMCFNEI73_Ch3609), acnA (SAMCFNEI73_pC1870).
3. cis-Aconitate <=> Isocitrate. Isocitrate <=> cis-Aconitate + H2O (R01900, EC 4.2.1.3). Catalysed by aconitate hydratase: acnA.
4. Isocitrate => Glyoxylate. Isocitrate <=> Succinate + Glyoxylate (R00479, EC 4.1.3.1). Catalysed by isocitrate/methylisocitrate lyase: aceA (SAMCFNEI73_Ch0719).
5. Acetyl-CoA + Glyoxylate => (S)-Malate. (S)-Malate + CoA <=> Acetyl-CoA + H2O + Glyoxylate (R00472, EC 2.3.3.9). Catalysed by malate synthase: glcB (SAMCFNEI73_Ch0062). Alternatively: L-Malyl-CoA <=> Acetyl-CoA + Glyoxylate (R00473, EC 4.1.3.24). Catalysed by malyl-CoA/(S)-citramalyl-CoA lyase: mcl (SAMCFNEI73_pC0656). Then: L-Malyl-CoA + H2O <=> (S)-Malate + CoA (R10612). No gene is listed for this reaction.
6. (S)-Malate <=> Oxaloacetate. (S)-Malate + NAD+ <=> Oxaloacetate + NADH + H+ (R00342, EC 1.1.1.37). Catalysed by malate dehydrogenase: mdh (SAMCFNEI73_Ch3500).

Reaction sequence 2:
1. Propanoyl-CoA => (S)-Methylmalonyl-CoA. ATP + Propanoyl-CoA + HCO3- <=> ADP + Orthophosphate + (S)-Methylmalonyl-CoA (R01859, EC 6.4.1.3). Catalysed by propionyl-CoA carboxylase alpha subunit: pccA (SAMCFNEI73_pC0545); propionyl-CoA carboxylase beta subunit: pccB (SAMCFNEI73_pC0547); acetyl-CoA/propionyl-CoA/long-chain acyl-CoA carboxylase, biotin carboxylase, biotin carboxyl carrier protein: bccA (SAMCFNEI73_pC1575).
2. (S)-Methylmalonyl-CoA => (R)-Methylmalonyl-CoA. (R)-Methylmalonyl-CoA <=> (S)-Methylmalonyl-CoA (R02765, EC 5.1.99.1). Catalysed by methylmalonyl-CoA/ethylmalonyl-CoA epimerase: SAMCFNEI73_Ch1397, SAMCFNEI73_pB0192.
3. (R)-Methylmalonyl-CoA <=> Succinyl-CoA (R00833, EC 5.4.99.2). Catalysed by methylmalonyl-CoA mutase: bhbA (SAMCFNEI73_pB0191), bhbA (SAMCFNEI73_pC0543).

Reaction sequence 3 (genes listed for only part of it):
1. Acetyl-CoA => Acetoacetyl-CoA. 2 Acetyl-CoA <=> CoA + Acetoacetyl-CoA (R00238, EC 2.3.1.9). Catalysed by acetyl-CoA C-acetyltransferase: fadA (SAMCFNEI73_Ch0526), vraB (SAMCFNEI73_Ch0934), atoB (SAMCFNEI73_Ch3366), phbA (SAMCFNEI73_Ch3646).
2. Acetoacetyl-CoA => (R)-3-Hydroxybutanoyl-CoA. (R)-3-Hydroxybutanoyl-CoA + NADP+ <=> Acetoacetyl-CoA + NADPH + H+ (R01977, EC 1.1.1.36). Catalysed by acetoacetyl-CoA reductase: phbB (SAMCFNEI73_Ch3645).
3. (R)-3-Hydroxybutanoyl-CoA => Crotonoyl-CoA. Reaction R03027. No gene is listed for this step.
4. Crotonoyl-CoA => (2S)-Ethylmalonyl-CoA. Reaction R09291. No gene is listed for this step.
5. (2S)-Ethylmalonyl-CoA <=> (2R)-Ethylmalonyl-CoA (R09979, EC 5.1.99.1). Catalysed by methylmalonyl-CoA/ethylmalonyl-CoA epimerase: SAMCFNEI73_Ch1397, SAMCFNEI73_pB0192.
6. (2R)-Ethylmalonyl-CoA => (2S)-Methylsuccinyl-CoA. Reaction R09292. No gene is listed for this step.
7. (2S)-Methylsuccinyl-CoA => 2-Methylfumaryl-CoA. Reaction R09293. No gene is listed for this step.
8. 2-Methylfumaryl-CoA => L-erythro-3-Methylmalyl-CoA. Reaction R05076. No gene is listed for this step.
9. L-erythro-3-Methylmalyl-CoA => Propanoyl-CoA + Glyoxylate. Propanoyl-CoA + Glyoxylate <=> L-erythro-3-Methylmalyl-CoA (R00934, EC 4.1.3.24). Catalysed by malyl-CoA/(S)-citramalyl-CoA lyase: mcl.
10. Glyoxylate <=> L-Malyl-CoA. Reaction R00473 (mcl), as in step 5 of reaction sequence 1.
11. L-Malyl-CoA => (S)-Malate. Reaction R10612. No gene is listed for this step.
12. From the product of step 9: Propanoyl-CoA => (S)-Methylmalonyl-CoA. Reaction R01859 (pccA, pccB, bccA), as in step 1 of reaction sequence 2.
13. (S)-Methylmalonyl-CoA => (R)-Methylmalonyl-CoA. Reaction R02765 (SAMCFNEI73_Ch1397, SAMCFNEI73_pB0192), as in step 2 of reaction sequence 2.
14. (R)-Methylmalonyl-CoA => Succinyl-CoA. Reaction R00833 (bhbA), as in step 3 of reaction sequence 2.

Further reactions:
- Glycolate + Oxygen <=> Glyoxylate + Hydrogen peroxide (R00475, EC 1.1.3.15). Catalysed by glycolate dehydrogenase FAD-linked subunit: glcD (SAMCFNEI73_Ch0813), glcD (SAMCFNEI73_pC1574); glycolate dehydrogenase FAD-binding subunit: glcE (SAMCFNEI73_Ch0814), glcE (SAMCFNEI73_pC1573); glycolate dehydrogenase iron-sulfur subunit: glcF (SAMCFNEI73_Ch0816), glcF (SAMCFNEI73_pC1572).
- Hydrogen peroxide => Oxygen. 2 Hydrogen peroxide <=> Oxygen + 2 H2O (R00009, EC 1.11.1.6). Catalysed by catalase: katE (SAMCFNEI73_pC0693).
- Glyoxylate + L-Glutamate => 2-Oxoglutarate + Glycine. Glycine + 2-Oxoglutarate <=> Glyoxylate + L-Glutamate (R00372, EC 2.6.1.44). Catalysed by alanine-glyoxylate transaminase / serine-glyoxylate transaminase / serine-pyruvate transaminase: sgaA (SAMCFNEI73_pC1570).
- Glyoxylate => Glycine. L-Alanine + Glyoxylate <=> Pyruvate + Glycine (R00369, EC 2.6.1.44). Catalysed by alanine-glyoxylate transaminase / serine-glyoxylate transaminase / serine-pyruvate transaminase: sgaA.
- L-Serine + Glyoxylate <=> Hydroxypyruvate + Glycine (R00588, EC 2.6.1.45). Catalysed by alanine-glyoxylate transaminase / serine-glyoxylate transaminase / serine-pyruvate transaminase: sgaA.
- L-Aspartate + Glyoxylate => Glycine + Oxaloacetate. Glycine + Oxaloacetate <=> Glyoxylate + L-Aspartate (R00373, EC 2.6.1.35). Catalysed by glycine---oxaloacetate transaminase: sgaA.
- Glycine + Glyoxylate => D-erythro-3-Hydroxyaspartate. D-erythro-3-Hydroxyaspartate <=> Glycine + Glyoxylate (R09718, EC 4.1.3.41). Catalysed by 3-hydroxy-D-aspartate aldolase: SAMCFNEI73_pC1568.
- D-erythro-3-Hydroxyaspartate => Iminoaspartate. D-erythro-3-Hydroxyaspartate <=> Iminoaspartate + H2O (R13464, EC 4.2.1.184). Catalysed by (3S)-3-hydroxy-D-aspartate dehydratase: tdcB (SAMCFNEI73_pC1569).
- Iminoaspartate => L-Aspartate. L-Aspartate + NAD+ <=> Iminoaspartate + NADH + H+ (R07410, EC 1.4.1.29). Catalysed by iminosuccinate reductase: ocd (SAMCFNEI73_pC1567).
- (S)-Malate => L-Malyl-CoA. ATP + (S)-Malate + CoA <=> ADP + Orthophosphate + L-Malyl-CoA (R01256, EC 6.2.1.9). Catalysed by malate-CoA ligase subunit alpha: mtkB (SAMCFNEI73_pC0658); malate-CoA ligase subunit beta: mtkA (SAMCFNEI73_pC0657).
- Glycolate => Glyoxylate. Glycolate + Acceptor <=> Glyoxylate + Reduced acceptor (R00476, EC 1.1.99.14). Catalysed by glycolate dehydrogenase FAD-linked subunit: glcD; glycolate dehydrogenase FAD-binding subunit: glcE; glycolate dehydrogenase iron-sulfur subunit: glcF.
- Acetate => Acetyl-CoA. ATP + Acetate + CoA <=> AMP + Diphosphate + Acetyl-CoA (R00235, EC 6.2.1.1). Catalysed by acetyl-CoA synthetase: SAMCFNEI73_Ch3002, acsA (SAMCFNEI73_Ch3712), acsA (SAMCFNEI73_pB0360).

Compounds on the reference map, across all species:
Oxygen; CO2; Ammonia; Pyruvate; Acetyl-CoA; L-Glutamate; 2-Oxoglutarate; Hydrogen peroxide; Acetate; Oxaloacetate; Glycine; Succinate; Glyoxylate; Formate; L-Glutamine; L-Serine; Succinyl-CoA; Propanoyl-CoA; Glycerone phosphate; Butanoyl-CoA; (S)-Malate; Citrate; Glycolate; Hydroxypyruvate; 3-Phospho-D-glycerate; Oxalate; D-Glycerate; Glycolaldehyde; Isocitrate; Oxalyl-CoA; Acetoacetyl-CoA; cis-Aconitate; meso-Tartaric acid; 2-Phospho-D-glycerate; (S)-Methylmalonyl-CoA; Formyl-CoA; Crotonoyl-CoA; Pentanoyl-CoA; (R,R)-Tartaric acid; Dihydroxyfumarate; 2-Phosphoglycolate; 4-Hydroxy-2-oxoglutarate; 2-Hydroxy-3-oxopropanoate; D-Ribulose 1,5-bisphosphate; (R)-Methylmalonyl-CoA; Ethylene glycol; Mesaconate; 3-Ethylmalate; 3-Oxalomalate; 3-Propylmalate; Formyl phosphate; 2-Hydroxy-3-oxoadipate; 2-Hydroxy-3-oxosuccinate; trans-2,3-Epoxysuccinate; (R)-3-Hydroxybutanoyl-CoA; L-threo-3-Methylaspartate; L-Malyl-CoA; L-erythro-3-Methylmalyl-CoA; 2-Methylfumaryl-CoA; N-Formylderivatives; (2S)-Ethylmalonyl-CoA; (2S)-Methylsuccinyl-CoA; (2R)-Ethylmalonyl-CoA; D-Ribulose 1-phosphate

Name of this pathway: Glyoxylate and dicarboxylate metabolism - Sinorhizobium americanum
KEGG pathway same00630
Class: Metabolism > Carbohydrate metabolism

Modules complete in this genome:
- Glyoxylate cycle (M00012)
- Propanoyl-CoA metabolism, propanoyl-CoA => succinyl-CoA (M00741)
- Glycine cleavage system (M00621)

Related pathways:
- Glycolysis / Gluconeogenesis; Citrate cycle (TCA cycle); Pentose phosphate pathway; Ascorbate and aldarate metabolism; Fatty acid degradation; Purine metabolism; Alanine, aspartate and glutamate metabolism; Glycine, serine and threonine metabolism; Pyruvate metabolism; Carbon fixation by Calvin cycle; Vitamin B6 metabolism; Nitrogen metabolism
